Organism: Phenylobacterium kunshanense. Proteins placed by automatic annotation (unreviewed entries).

Sub-pathway: glutaryl-CoA from L-lysine
Step 6 of 6: dihydrolipoyllysine-residue succinyltransferase (EC 2.3.1.61). Genes: DJ019_05960 (A0A328BN88)
  N(6)-[(R)-dihydrolipoyl]-L-lysyl-[protein] + succinyl-CoA = N(6)-[(R)-S(8)-succinyldihydrolipoyl]-L-lysyl-[protein] + CoA [RHEA:15213]

Pathway: L-lysine degradation via saccharopine pathway (amino-acid degradation) in Phenylobacterium kunshanense.
